Organism: Triticum turgidum
Source: MapMan bin assignment (PLAZA 5.0)

Genes assigned to this bin (2):
- TRITD2Av1G131010
- TRITD2Bv1G123660

MapMan bin: Photosynthesis > photophosphorylation > photosystem II > PS-II complex > oxygen-evolving center (OEC) extrinsic components > component OEC33/PsbO
Identifier: 1.1.1.2.2.1
Parent bin: Photosynthesis > photophosphorylation > photosystem II > PS-II complex > oxygen-evolving center (OEC) extrinsic components
